Reactions with no subsystem in Chitinophaga jiangningensis DSM 27406
Subsystem of EMBL GEMs Chitinophaga jiangningensis DSM 27406, a genome-scale metabolic model of Chitinophaga jiangningensis DSM 27406. It holds 22 reactions and 13 genes.

reaction | equation | compartment | EC | gene rule | PMID
Arsenate reductase (thioredoxin) | Arsenate + Reduced thioredoxin -> Arsenite + H2O + Oxidized thioredoxin | cytosol | 1.20.4.4 | WP_073084999.1 | -
CYSS2 | O-Acetyl-L-serine + Thiosulfate -> Acetate + S-Sulfo-L-cysteine | cytosol | 2.5.1.47 | WP_073081252.1 | -
Cysteine transaminase irreversible | L-Glutamate + Mercaptopyruvate -> 2-Oxoglutarate + L-Cysteine | cytosol | 2.6.1.3 | WP_073083250.1 | -
Cysteine lyase (nadph) | L-Cysteine + H+ + NADPH -> L-Alanine + Hydrogen sulfide + NADP+ | cytosol | - | WP_073077356.1 | -
Biomass reaction | 0.000215957 10-Formyltetrahydrofolate + 0.497466 L-Alanine + 0.000215957 S-Adenosyl-L-methionine + 0.286451 L-Arginine + 0.233442 L-Asparagine + 0.233442 L-Aspartate + 52.4155 ATP + 0.00504062 Calcium + 0.00504062 Chloride + 0.000557809 CoA + 9.68419e-05 Co2+ + 0.129292 CTP + 0.000686609 Cu2+ + 0.0886878 L-Cysteine + 0.0253397 DATP + 0.0261638 DCTP + 0.0261638 DGTP + 0.0253397 DTTP + 0.000215957 FAD + 0.00650293 Fe2+ + 0.00756142 Fe3+ + 0.254849 L-Glutamine + 0.254849 L-Glutamate + 0.59329 Glycine + 0.208303 GTP + 47.0666 H2O + 0.0917461 L-Histidine + 0.281354 L-Isoleucine + 0.189029 Potassium + 0.436303 L-Leucine + 0.332324 L-Lysine + 0.148832 L-Methionine + 0.00840103 Magnesium + 0.000215957 5,10-Methylenetetrahydrofolate + 0.000669178 Mn2+ + 9.68419e-05 Menaquinol 8 + 0.00177318 NAD+ + 0.000432883 NADP+ + 0.179414 L-Phenylalanine + 0.214074 L-Proline + 0.000215957 Pyridoxal 5'-phosphate + 0.000215957 Riboflavin + 0.208977 L-Serine + 0.004201 Sulfate + 0.000215957 5,6,7,8-Tetrahydrofolate + 0.000215957 Thiamine diphosphate + 0.245675 L-Threonine + 0.0550478 L-Tryptophan + 0.133541 L-Tyrosine + 0.0968419 Undecaprenyl-diphospho-N-acetylmuramoyl-(N-acetylglucosamine)-L-ala-D-glu-meso-2,6-diaminopimeloyl-D-ala-D-ala + 0.139553 UTP + 0.409798 L-Valine + 0.000330231 Zinc -> 52.2462 ADP + 52.2462 H+ + 52.242 Phosphate + 0.749462 Diphosphate | cytosol | - | - | -
O succinylhomoserine lyase  L cysteine | L-Cysteine + O-Succinyl-L-homoserine -> H+ + Succinate + L Cystathionine | cytosol | - | - | -
Cystathionine g lyase | H2O + L Cystathionine -> 2-Oxobutanoate + L-Cysteine + Ammonium | cytosol | - | WP_073081979.1 | -
3 hydroxyacyl CoA dehydratase  3 hydroxydodecanoyl CoA | (S)-3-Hydroxydodecanoyl-CoA <-> H2O + Trans Dodec 2 enoyl CoA | cytosol | - | WP_073077976.1 | -
NAD(P)H-flavin oxidoreductase | Reduced FMN + NADP+ -> FMN + H+ + NADPH | cytosol | 1.5.1.39 | WP_073079504.1 | -
3 hydroxyacyl CoA dehydrogenase  acetoacetyl CoA | Acetoacetyl-CoA + H+ + NADH <-> NAD+ + S 3 Hydroxybutyryl CoA | cytosol | - | WP_073077790.1 or WP_073087325.1 | -
3 hydroxyacyl CoA dehydratase  3 hydroxybutanoyl CoA | S 3 Hydroxybutyryl CoA <-> Crotonoyl-CoA + H2O | cytosol | - | WP_073077976.1 | -
IMP cyclohydrolase | 5-Formamido-1-(5-phospho-D-ribosyl)imidazole-4-carboxamide -> H2O + IMP | cytosol | 3.5.4.10 | WP_073084490.1 | -
3-ketoacyl-CoA thiolase | 3-Oxohexanoyl-CoA + CoA -> Acetyl-CoA + Butanoyl-CoA | cytosol | 2.3.1.9 | WP_073079462.1 | -
Hydroxymethylglutaryl CoA synthase (ir) | Acetoacetyl-CoA + Acetyl-CoA + H2O -> CoA + H+ + Hydroxymethylglutaryl CoA | cytosol | 2.3.3.10 | - | -
3-ketoacyl-CoA thiolase | 3-Oxooctanoyl-CoA + CoA -> Acetyl-CoA + Hexanoyl-CoA (n-C6:0CoA) | cytosol | 2.3.1.9 | WP_073079462.1 | -
3-ketoacyl-CoA thiolase | 3-Oxodecanoyl-CoA + CoA -> Acetyl-CoA + Octanoyl-CoA (n-C8:0CoA) | cytosol | 2.3.1.9 | WP_073079462.1 | -
3-ketoacyl-CoA thiolase | 3-Oxododecanoyl-CoA + CoA -> Acetyl-CoA + Decanoyl-CoA (n-C10:0CoA) | cytosol | 2.3.1.9 | WP_073079462.1 | -
3-ketoacyl-CoA thiolase | 3-Oxotetradecanoyl-CoA + CoA -> Acetyl-CoA + Dodecanoyl-CoA (n-C12:0CoA) | cytosol | 2.3.1.9 | WP_073079462.1 | -
3-ketoacyl-CoA thiolase | 3-Oxohexadecanoyl-CoA + CoA -> Acetyl-CoA + Tetradecanoyl-CoA (n-C14:0CoA) | cytosol | 2.3.1.9 | WP_073079462.1 | -
Nitrogenase | 16 ATP + 16 H2O + 4 Ferredoxin (reduced form 4:2) + Nitrogen -> 16 ADP + 6 H+ + H2 + 2 Ammonium + 16 Phosphate + 4 Ferredoxin (oxidized form 4:2) | cytosol | - | - | -
Phosphoglycerate mutase | 3-Phospho-D-glycerate <-> D-Glycerate 2-phosphate | cytosol | 5.4.2.12 | WP_073081943.1 | -
Xylose isomerase | D-Fructose -> D-Glucose | cytosol | 5.3.1.5 | WP_073083718.1 | -